Folate biosynthesis in Aggregatibacter actinomycetemcomitans 4S

Genome GCF_023518055.1 (Gammaproteobacteria); 7 of 9 orthologous groups present.

- FolE, GTP cyclohydrolase I (COG0302; EC 3.5.4.16): LIN98_RS07960 (WP_005568155.1, 218 aa)
- NIF3, GTP cyclohydrolase II (COG0327; EC 3.5.4.16): LIN98_RS07725 (WP_005566757.1, 251 aa)
- FolB, Dihydroneopterin aldolase (COG1539; EC 4.1.2.25): LIN98_RS00185 (WP_005568036.1, 117 aa)
- FolK, 7,8-dihydro-6-hydroxymethylpterin-pyrophosphokinase (COG0801; EC 2.7.6.3): LIN98_RS06945 (WP_005570294.1, 166 aa)
- FolP, Dihydropteroate synthase (COG0294; EC 2.5.1.15): LIN98_RS05285 (WP_005567771.1, 275 aa)
- FolC, Folylpolyglutamate synthase/Dihydrofolate synthase (COG0285; EC 6.3.2.12;EC 6.3.2.17): LIN98_RS06645 (WP_005568334.1, 448 aa)
- FolA, Dihydrofolate reductase (COG0262; EC 1.5.1.3): LIN98_RS00920 (WP_005547716.1, 161 aa)
Not found in this genome: FolE2 (COG1469), PhoA (COG1785)
